Methionine and cysteine metabolism in Moraxella catarrhalis BC1
Subsystem of AGORA2 Moraxella catarrhalis BC1, a genome-scale metabolic model of Moraxella catarrhalis BC1, version 2.01. It holds 21 reactions and 26 genes.
Reactions are grouped by the subsystem they have in other AGORA2 strains.

reaction | equation | compartment | EC | gene rule | PMID
Methyltransferase | 5 Methyltetrahydropteroyltri L glutamate + S-Adenosyl-L-homocysteine + proton <=> S-Adenosyl-L-methionine + Tetrahydropteroyltri L glutamate | cytoplasm | 2.1.1.- | E9Q_RS02210 or DQN50_RS06980 [WP_003657754.1] | -
S-adenosyl-L-methionine:S-adenosyl-L-methionine 3-amino-3-carboxypropyltransferase | 3 S-Adenosyl-L-methionine <=> 3 5-Methylthioadenosine + 4 proton + Nicotianamine | cytoplasm | - | E9Q_RS08265 | -
Adenosylhomocysteinase | S-Adenosyl-L-homocysteine + Water <=> Adenosine + L-homocysteine | cytoplasm | 3.3.1.1 | E9Q_RS04305 or WP_003665183.1 or WP_003667968.1 | -
O-Acetyl-L-homoserine acetate-lyase | O-Acetyl-L-homoserine + Reduced thioredoxin + thiosulfate(2-) <=> Acetate + proton + L-homocysteine + Sulfite + Oxidized thioredoxin | cytoplasm | 2.5.1.49 | E9Q_RS08600 | -
cysteine synthase (Thiosulfate) | O-Acetyl-L-serine + Reduced thioredoxin + thiosulfate(2-) <=> Acetate + L-cysteine + proton + Sulfite + Oxidized thioredoxin | cytoplasm | 2.5.1.47 | E9Q_RS08265 | -
Cysteine Desulfhydrase | L-cysteine + Water => Hydrogen sulfide + Ammonium + Pyruvate | cytoplasm | 4.4.1.1 | E9Q_RS02935 or WP_003662147.1 | -
O-acetylhomoserine (thiol)-lyase | O-Acetyl-L-homoserine + Hydrogen sulfide => Acetate + proton + L-homocysteine | cytoplasm | 2.5.1.49 | 857576.3.1899.peg | -
Cystathionine Beta-Synthase | L-homocysteine + L-serine => L-cystathionine + Water | cytoplasm | 4.2.1.22 | 857576.3.1820_5.peg or 857576.3.522_7.peg | -
cystathionine b-lyase | L-cystathionine + Water => L-homocysteine + Ammonium + Pyruvate | cytoplasm | 4.4.1.8 | 857576.3.630_18.peg | -
3-sulfolactate bisulfite-lyase | 3-Sulfolactate <=> proton + Pyruvate + Sulfite | cytoplasm | - | WP_003665133.1 or E9Q_RS04410 | -
3-Mercaptopyruvate:Cyanide Sulfurtransferase | 3-mercaptopyruvate + Sulfite => Pyruvate + thiosulfate(2-) | cytoplasm | 2.8.1.2 | E9Q_RS00150 | -
cysteine synthase | O-Acetyl-L-serine + Hydrogen sulfide => Acetate + L-cysteine + proton | cytoplasm | 2.5.1.47 | 857576.3.1820_5.peg or 857576.3.522_7.peg | -
O-succinylhomoserine lyase (H2S), irreversible | Hydrogen sulfide + O-Succinyl-L-homoserine => proton + L-homocysteine + Succinate | cytoplasm | 4.2.99.9 | WP_003658238.1 or E9Q_RS08600 | -
L-methionine-S-oxide reductase, reversible | L-Methionine Sulfoxide + Reduced thioredoxin <=> Water + L-methionine + Oxidized thioredoxin | cytoplasm | 1.8.4.13, 1.8.4.14 | E9Q_RS04310 or E9Q_RS01070 | -
Methionine Adenosyltransferase | ATP + Water + L-methionine => S-Adenosyl-L-methionine + hydrogenphosphate + Diphosphate | cytoplasm | 2.5.1.6 | E9Q_RS06225 | -
homoserine O-trans-acetylase | Acetyl-CoA + L-homoserine <=> O-Acetyl-L-homoserine + Coenzyme A | cytoplasm | 2.3.1.31 | 857576.3.1127.peg | -
3-Mercaptolactate:NAD+ Oxidoreductase | 3-Mercaptolactate + Nicotinamide adenine dinucleotide <=> proton + 3-mercaptopyruvate + Nicotinamide adenine dinucleotide - reduced | cytoplasm | 1.1.1.27 | E9Q_RS08955 | -
3-Mercaptopyruvate Sulfurtransferase | hydrogen cyanide + 3-mercaptopyruvate => proton + Pyruvate + thiocyanate | cytoplasm | 2.8.1.2 | E9Q_RS00150 | -
RE3009C | Phosphoadenosine phosphosulfate + Reduced thioredoxin => 2 proton + adenosine 3,5-bismonophosphate(4-) + Sulfite + Oxidized thioredoxin | cytoplasm | - | E9Q_RS02740 and E9Q_RS02740 | -
Serine acetyltransferase (EC 2.3.1.30) | Acetyl-CoA + L-serine => O-Acetyl-L-serine + Coenzyme A | cytoplasm | 2.3.1.30 | 857576.3.351_1.peg or 857576.3.352_1.peg | -
L-Serine Ammonia-Lyase Ec:4.3.1.17 | L-serine => Ammonium + Pyruvate | cytoplasm | 4.3.1.17 | E9Q_RS07745 and E9Q_RS07745 | -